# Ednrb
Organism: Mus musculus (translated from human by orthology)
Identifier: P48302
Protein name: Endothelin receptor type B

Regulation collected from pathway and interaction resources:
1. Edn3 (Endothelin-3) activates Ednrb [CellChatDB, CellPhoneDB, CellTalkDB, EMBRACE, Fantom5, Guide2Pharma, HINT, HPMR, HPRD, ICELLNET, Kirouac2010, Ramilowski2015, SIGNOR, STRING, Wang, connectomeDB2020, iTALK, scConnect; PMID 11982704, 7524189, 8001160, 8086489, 8460684, 8904635, 30413709, 7509919, 15629009, 8440682]
2. Edn1 (Endothelin-1) activates Ednrb [CellCall, CellChatDB, CellPhoneDB, CellTalkDB, Cellinker, EMBRACE, Fantom5, HINT, HPRD, ICELLNET, KEGG, Ramilowski2015, SIGNOR, SPIKE, STRING, Wang, connectomeDB2020, iTALK; PMID 12972292, 23597562, 36882417, 37096326, 15629009, 8440682, 16597412, 16713569]
3. Edn2 (Endothelin-2) acts on Ednrb [CellChatDB, CellPhoneDB, CellTalkDB, Cellinker, EMBRACE, Fantom5, ICELLNET, Ramilowski2015, STRING, connectomeDB2020, iTALK; PMID 18199583, 15629009, 8440682, 14659083]
4. Sox10 (Transcription factor SOX-10) activates Ednrb [SPIKE; PMID 15170213, 16623715]
5. Gdnf (Glial cell line-derived neurotrophic factor) acts on Ednrb [CellTalkDB, Fantom5, STRING, iTALK; PMID 32196115]
6. Gnai2 (Guanine nucleotide-binding protein G(i) subunit alpha-2) acts on Ednrb [CellTalkDB, EMBRACE, Fantom5, STRING, iTALK; PMID 32196115]
7. Grk6 acts on Ednrb [HPRD, PhosphoPoint; PMID 9211925]
8. Sox10 (Transcription factor SOX-10) induces transcription of Ednrb [DoRothEA-A, ExTRI, GEREDB, PAZAR, TFactS, TFe, TRRUST, DoRothEA confidence A; PMID 16412618, 16623715, 16921166]
9. Hif1a (Hypoxia-inducible factor 1-alpha) induces transcription of Ednrb [ARACNe-GTEx, ExTRI, TRRUST, DoRothEA confidence A; PMID 18411415, 19783678]
10. Sp1 induces transcription of Ednrb [ExTRI, GEREDB, RegNetwork, TRED, TRRUST, DoRothEA confidence A; PMID 16623715, 16921166]
11. Foxp3 (Forkhead box protein P3) regulates transcription of Ednrb [HTRIdb; PMID 20554955]
12. Binding partners, no direction known: Gnb1 [HINT, Wang; PMID 36882417]